Glycolysis in Odobenus rosmarus divergens

Class: Carbohydrate degradation. Proteins placed by automatic annotation (unreviewed entries).

Sub-pathway: D-glyceraldehyde 3-phosphate and glycerone phosphate from D-glucose
Step 1 of 4: hexokinase (EC 2.7.1.1); glucokinase (EC 2.7.1.2). Genes: HK1 (A0A2U3VG58), HKDC1 (A0A2U3VG61), HK2 (A0A2U3VTX6), HK3 (A0A2U3W0S9)
  D-glucose + ATP = D-glucose 6-phosphate + ADP + H(+) [RHEA:17825]
  a D-hexose + ATP = a D-hexose 6-phosphate + ADP + H(+) [RHEA:22740]
  D-fructose + ATP = D-fructose 6-phosphate + ADP + H(+) [RHEA:16125]
Step 2 of 4: glucose-6-phosphate isomerase (EC 5.3.1.9). Genes: GPI (A0A2U3WWK2)
  alpha-D-glucose 6-phosphate = beta-D-fructose 6-phosphate [RHEA:11816]
Step 3 of 4: 6-phosphofructokinase (EC 2.7.1.11). Genes: PFKM (A0A2U3VLX0), PFKP (A0A2U3WKI6), PFKL (A0A2U3WNP6)
  beta-D-fructose 6-phosphate + ATP = beta-D-fructose 1,6-bisphosphate + ADP + H(+) [RHEA:16109]
Step 4 of 4: fructose-bisphosphate aldolase (EC 4.1.2.13). Genes: ALDOC (A0A2U3VW69)
  beta-D-fructose 1,6-bisphosphate = D-glyceraldehyde 3-phosphate + dihydroxyacetone phosphate [RHEA:14729]
Step 4 of 4: fructose-bisphosphate aldolase (EC 4.1.2.13). Genes: ALDOA (A0A2U3VPX8), ALDOB (A0A2U3WXN1)
  beta-D-fructose 1,6-bisphosphate = D-glyceraldehyde 3-phosphate + dihydroxyacetone phosphate [RHEA:14729]
  beta-D-fructose 1-phosphate = D-glyceraldehyde + dihydroxyacetone phosphate [RHEA:30851]

Sub-pathway: D-glyceraldehyde 3-phosphate from glycerone phosphate
Step 1 of 1: triose-phosphate isomerase (EC 5.3.1.1); methylglyoxal synthase (EC 4.2.3.3). Genes: TPI1 (A0A2U3WWP8)
  D-glyceraldehyde 3-phosphate = dihydroxyacetone phosphate [RHEA:18585]
  dihydroxyacetone phosphate = methylglyoxal + phosphate [RHEA:17937]

Sub-pathway: pyruvate from D-glyceraldehyde 3-phosphate
Step 1 of 5: glyceraldehyde-3-phosphate dehydrogenase (phosphorylating) (EC 1.2.1.12); glyceraldehyde-3-phosphate dehydrogenase (NAD(P)(+)) (phosphorylating) (EC 1.2.1.59). Genes: GAPDHS (A0A2U3X4E1)
  D-glyceraldehyde 3-phosphate + phosphate + NAD(+) = (2R)-3-phospho-glyceroyl phosphate + NADH + H(+) [RHEA:10300]
Step 1 of 5: glyceraldehyde-3-phosphate dehydrogenase (phosphorylating) (EC 1.2.1.12); glyceraldehyde-3-phosphate dehydrogenase (NAD(P)(+)) (phosphorylating) (EC 1.2.1.59). Genes: LOC101363102 (A0A2U3VPT8), LOC101380793 (A0A2U3W6P9), GAPDH (A0A2U3WWX9)
  D-glyceraldehyde 3-phosphate + phosphate + NAD(+) = (2R)-3-phospho-glyceroyl phosphate + NADH + H(+) [RHEA:10300]
  S-nitroso-L-cysteinyl-[GAPDH] + L-cysteinyl-[protein] = L-cysteinyl-[GAPDH] + S-nitroso-L-cysteinyl-[protein] [RHEA:66684]
Step 2 of 5: phosphoglycerate kinase (EC 2.7.2.3). Genes: PGK2 (A0A2U3WXH3)
  (2R)-3-phosphoglycerate + ATP = (2R)-3-phospho-glyceroyl phosphate + ADP [RHEA:14801]
Step 2 of 5: phosphoglycerate kinase (EC 2.7.2.3); non-specific serine/threonine protein kinase (EC 2.7.11.1). Genes: PGK1 (A0A2U3WQK1)
  (2R)-3-phosphoglycerate + ATP = (2R)-3-phospho-glyceroyl phosphate + ADP [RHEA:14801]
  L-seryl-[protein] + ATP = O-phospho-L-seryl-[protein] + ADP + H(+) [RHEA:17989]
Step 4 of 5: phosphopyruvate hydratase (EC 4.2.1.11). Genes: ENO1 (A0A2U3VQW8), ENO3 (A0A2U3VTH4), ENO4 (A0A2U3WWI3)
  (2R)-2-phosphoglycerate = phosphoenolpyruvate + H2O [RHEA:10164]
Step 5 of 5: pyruvate kinase (EC 2.7.1.40). Genes: PKLR (A0A2U3W4L0), PKM (A0A2U3X083)
  pyruvate + ATP = phosphoenolpyruvate + ADP + H(+) [RHEA:18157]

Not placed at a step:
Other members. Genes: ENO2 (A0A2U3WWQ1)
